LPS core biosynthesis in Caballeronia glathei

Class: Bacterial outer membrane biogenesis. Proteins placed by automatic annotation (unreviewed entries).

Member: lipid IVA 3-deoxy-D-manno-octulosonic acid transferase (EC 2.4.99.12). Genes: BG61_16300 (A0A069PWF2)
  lipid IVA (E. coli) + CMP-3-deoxy-beta-D-manno-octulosonate = alpha-Kdo-(2->6)-lipid IVA (E. coli) + CMP + H(+) [RHEA:28066]
